One subsystem of Aeromonas_bestiarum_S11_bc11_testmultiplegenomes (TheMEMOLab/SalmonMicrobialGenomeAtlas_SMGA), a genome-scale metabolic model of Aeromonas bestiarum: 8 reactions and 7 genes.
The model file names no subsystems; reactions are grouped by the subsystem or pathway that their identifiers have in BiGG, VMH, KEGG or MetaCyc, so a group may be only a fragment of its pathway.

reaction | equation | compartment | EC | gene rule | PMID
UTP alpha D glucose 1 phosphate uridylyltransferase | UTP + D-Glucose 1-phosphate => Diphosphate + UDPglucose | cytosol | 2.7.7.9 | Aeromonas_bestiarum_S11_bc11__testmultiplegenomes.RAST.CDS.4036 | -
UDP glucose NAD plus 6 oxidoreductase | H2O + 2 NAD+ + UDPglucose <=> 3 H+ + 2 NADH + UDP-D-glucuronate | cytosol | 1.1.1.22 | Aeromonas_bestiarum_S11_bc11__testmultiplegenomes.RAST.CDS.1375 | -
ATP D ribulose 5 phosphotransferase | ATP + D-Ribulose => H+ + ADP + D-Ribulose 5-phosphate | cytosol | 2.7.1.16, 2.7.1.47 | Aeromonas_bestiarum_S11_bc11__testmultiplegenomes.RAST.CDS.2820 | -
L Arabinose aldose ketose isomerase | L-Arabinose <=> L-Ribulose | cytosol | 5.3.1.4 | Aeromonas_bestiarum_S11_bc11__testmultiplegenomes.RAST.CDS.2822 | -
ATP L ribulose 5 phosphotransferase | ATP + L-Ribulose => H+ + ADP + L-Ribulose 5-phosphate | cytosol | 2.7.1.16 | Aeromonas_bestiarum_S11_bc11__testmultiplegenomes.RAST.CDS.2820 | -
L ribulose 5 phosphate 4 epimerase | L-Ribulose 5-phosphate <=> D-Xylulose 5-phosphate | cytosol | 5.1.3.4 | Aeromonas_bestiarum_S11_bc11__testmultiplegenomes.RAST.CDS.2821 | -
ATP L xylulose 1 phosphotransferase | ATP + L-Xylulose => H+ + ADP + xu1p_L | cytosol | 2.7.1.5 | Aeromonas_bestiarum_S11_bc11__testmultiplegenomes.RAST.CDS.3808 | -
L lyxose aldose ketose isomerase | L-Xylulose <=> L-Lyxose | cytosol | 5.3.1.- | Aeromonas_bestiarum_S11_bc11__testmultiplegenomes.RAST.CDS.3807 | -

Subsystem: Pentose and glucuronate interconversions